One subsystem of AGORA2 Dorea formicigenerans ERR1204069, a genome-scale metabolic model of Dorea formicigenerans ERR1204069, version 2.01: 129 reactions and 106 genes (part 1 of 2).

1. 2-Demethylmenaquinone 8 uptake via ABC transporter
   2-Demethylmenaquinone 8 [extracellular space] + ATP [cytosol] + Water [cytosol] → 2-Demethylmenaquinone 8 [cytosol] + ADP [cytosol] + proton [cytosol] + hydrogenphosphate [cytosol]

2. 4-aminobenzoic acid transport via proton symport
   4-Aminobenzoate [extracellular space] + proton [extracellular space] → 4-Aminobenzoate [cytosol] + proton [cytosol]

3. Acetaldehyde Reversible Transport
   Acetaldehyde [extracellular space] ⇌ Acetaldehyde [cytosol]

4. N-Acetyl-D-glucosamine transport via PEP:Pyr PTS, EC 2.7.1.69
   N-acetyl-D-glucosamine [extracellular space] + Phosphoenolpyruvate [cytosol] → N-acetyl-D-glucosamine 6-phosphate(2-) [cytosol] + Pyruvate [cytosol]
   Genes: unknown genes and (ERR1204069.contigs.RAST.CDS.1812 or ERR1204069.contigs.RAST.CDS.1817)

5. acetate transporter
   Acetate [extracellular space] ⇌ Acetate [cytosol]

6. Adenosylcobalamin transport via ABC system
   Adenosylcobalamin [extracellular space] + ATP [cytosol] + Water [cytosol] → Adenosylcobalamin [cytosol] + ADP [cytosol] + proton [cytosol] + hydrogenphosphate [cytosol]
   Genes: (ERR1204069.contigs.RAST.CDS.2902 or ERR1204069.contigs.RAST.CDS.2487) and ERR1204069.contigs.RAST.CDS.2904 and ERR1204069.contigs.RAST.CDS.2903

7. L-alanyl-L-aspartate transport via ABC system
   L-alanyl-L-aspartate [extracellular space] + ATP [cytosol] + Water [cytosol] → ADP [cytosol] + L-alanyl-L-aspartate [cytosol] + proton [cytosol] + hydrogenphosphate [cytosol]
   Genes: (ERR1204069.contigs.RAST.CDS.681 or ERR1204069.contigs.RAST.CDS.1228 or ERR1204069.contigs.RAST.CDS.2429) or (ERR1204069.contigs.RAST.CDS.679 or ERR1204069.contigs.RAST.CDS.1226) or (ERR1204069.contigs.RAST.CDS.2428 or ERR1204069.contigs.RAST.CDS.1227 or ERR1204069.contigs.RAST.CDS.680) or (ERR1204069.contigs.RAST.CDS.1078 or ERR1204069.contigs.RAST.CDS.677 or ERR1204069.contigs.RAST.CDS.1224)

8. L-alanyl-L-glutamine transport via ABC system
   L-alanyl-L-glutamine [extracellular space] + ATP [cytosol] + Water [cytosol] → ADP [cytosol] + L-alanyl-L-glutamine [cytosol] + proton [cytosol] + hydrogenphosphate [cytosol]
   Genes: (ERR1204069.contigs.RAST.CDS.1228 or ERR1204069.contigs.RAST.CDS.681 or ERR1204069.contigs.RAST.CDS.2429) or (ERR1204069.contigs.RAST.CDS.679 or ERR1204069.contigs.RAST.CDS.1226) or (ERR1204069.contigs.RAST.CDS.680 or ERR1204069.contigs.RAST.CDS.1227 or ERR1204069.contigs.RAST.CDS.2428) or (ERR1204069.contigs.RAST.CDS.677 or ERR1204069.contigs.RAST.CDS.1224 or ERR1204069.contigs.RAST.CDS.1078)

9. L-alanyl-L-glutamate transport via ABC system
   L-alanyl-L-glutamate [extracellular space] + ATP [cytosol] + Water [cytosol] → ADP [cytosol] + L-alanyl-L-glutamate [cytosol] + proton [cytosol] + hydrogenphosphate [cytosol]
   Genes: (ERR1204069.contigs.RAST.CDS.2429 or ERR1204069.contigs.RAST.CDS.681 or ERR1204069.contigs.RAST.CDS.1228) or (ERR1204069.contigs.RAST.CDS.1226 or ERR1204069.contigs.RAST.CDS.679) or (ERR1204069.contigs.RAST.CDS.680 or ERR1204069.contigs.RAST.CDS.1227 or ERR1204069.contigs.RAST.CDS.2428) or (ERR1204069.contigs.RAST.CDS.1078 or ERR1204069.contigs.RAST.CDS.1224 or ERR1204069.contigs.RAST.CDS.677)

10. L-alanylglycine transport via ABC system
   L-alanylglycine [extracellular space] + ATP [cytosol] + Water [cytosol] → ADP [cytosol] + L-alanylglycine [cytosol] + proton [cytosol] + hydrogenphosphate [cytosol]
   Genes: (ERR1204069.contigs.RAST.CDS.1228 or ERR1204069.contigs.RAST.CDS.681 or ERR1204069.contigs.RAST.CDS.2429) or (ERR1204069.contigs.RAST.CDS.1226 or ERR1204069.contigs.RAST.CDS.679) or (ERR1204069.contigs.RAST.CDS.2428 or ERR1204069.contigs.RAST.CDS.1227 or ERR1204069.contigs.RAST.CDS.680) or (ERR1204069.contigs.RAST.CDS.1078 or ERR1204069.contigs.RAST.CDS.1224 or ERR1204069.contigs.RAST.CDS.677)

11. L-alanyl-L-histidine transport via ABC system
   L-alanyl-L-histidine [extracellular space] + ATP [cytosol] + Water [cytosol] → ADP [cytosol] + L-alanyl-L-histidine [cytosol] + proton [cytosol] + hydrogenphosphate [cytosol]
   Genes: (ERR1204069.contigs.RAST.CDS.1228 or ERR1204069.contigs.RAST.CDS.681 or ERR1204069.contigs.RAST.CDS.2429) or (ERR1204069.contigs.RAST.CDS.1226 or ERR1204069.contigs.RAST.CDS.679) or (ERR1204069.contigs.RAST.CDS.680 or ERR1204069.contigs.RAST.CDS.1227 or ERR1204069.contigs.RAST.CDS.2428) or (ERR1204069.contigs.RAST.CDS.1224 or ERR1204069.contigs.RAST.CDS.677 or ERR1204069.contigs.RAST.CDS.1078)

12. L-alanyl-L-leucine transport via ABC system
   L-alanyl-L-leucine [extracellular space] + ATP [cytosol] + Water [cytosol] → ADP [cytosol] + L-alanyl-L-leucine [cytosol] + proton [cytosol] + hydrogenphosphate [cytosol]
   Genes: (ERR1204069.contigs.RAST.CDS.2429 or ERR1204069.contigs.RAST.CDS.1228 or ERR1204069.contigs.RAST.CDS.681) or (ERR1204069.contigs.RAST.CDS.1226 or ERR1204069.contigs.RAST.CDS.679) or (ERR1204069.contigs.RAST.CDS.680 or ERR1204069.contigs.RAST.CDS.1227 or ERR1204069.contigs.RAST.CDS.2428) or (ERR1204069.contigs.RAST.CDS.1224 or ERR1204069.contigs.RAST.CDS.677 or ERR1204069.contigs.RAST.CDS.1078)

13. L-alanyl-L-threonine transport via ABC system
   L-alanyl-L-threonine [extracellular space] + ATP [cytosol] + Water [cytosol] → ADP [cytosol] + L-alanyl-L-threonine [cytosol] + proton [cytosol] + hydrogenphosphate [cytosol]
   Genes: (ERR1204069.contigs.RAST.CDS.681 or ERR1204069.contigs.RAST.CDS.1228 or ERR1204069.contigs.RAST.CDS.2429) or (ERR1204069.contigs.RAST.CDS.1226 or ERR1204069.contigs.RAST.CDS.679) or (ERR1204069.contigs.RAST.CDS.2428 or ERR1204069.contigs.RAST.CDS.1227 or ERR1204069.contigs.RAST.CDS.680) or (ERR1204069.contigs.RAST.CDS.1224 or ERR1204069.contigs.RAST.CDS.677 or ERR1204069.contigs.RAST.CDS.1078)

14. Alanine-Sodium symporter
   L-alanine [extracellular space] + Sodium [extracellular space] ⇌ L-alanine [cytosol] + Sodium [cytosol]
   Genes: ERR1204069.contigs.RAST.CDS.1281

15. Allatoin transport in via proton symport
   Allantoin [extracellular space] + proton [extracellular space] ⇌ Allantoin [cytosol] + proton [cytosol]
   Genes: ERR1204069.contigs.RAST.CDS.2836 or ERR1204069.contigs.RAST.CDS.2838

16. arbutin transport via PEP:Pyr PTS
   Arbutin [extracellular space] + Phosphoenolpyruvate [cytosol] → Arbutin 6-phosphate [cytosol] + Pyruvate [cytosol]
   Genes: unknown gene and (ERR1204069.contigs.RAST.CDS.1817 or ERR1204069.contigs.RAST.CDS.1812) and unknown genes

17. L-arabinose transport via ABC system, EC 3.6.3.17
   L-arabinose [extracellular space] + ATP [cytosol] + Water [cytosol] → ADP [cytosol] + L-arabinose [cytosol] + proton [cytosol] + hydrogenphosphate [cytosol]
   Genes: (unknown gene and ERR1204069.contigs.RAST.CDS.1945 and ERR1204069.contigs.RAST.CDS.1944) or ERR1204069.contigs.RAST.CDS.1010

18. arsenobetaine transport in via proton symport
   Arsenobetaine [extracellular space] + proton [extracellular space] ⇌ Arsenobetaine [cytosol] + proton [cytosol]
   Genes: ERR1204069.contigs.RAST.CDS.443

19. Biotin transport via ABC system
   ATP [cytosol] + Biotin [extracellular space] + Water [cytosol] → ADP [cytosol] + Biotin [cytosol] + proton [cytosol] + hydrogenphosphate [cytosol]
   Genes: ERR1204069.contigs.RAST.CDS.2464 or ERR1204069.contigs.RAST.CDS.1106

20. Calcium transport via proton antiport, irreversible
   calcium(2+) [extracellular space] + proton [cytosol] → calcium(2+) [cytosol] + proton [extracellular space]

21. Cob(1)alamin transport via ABC system, EC 3.6.3.33
   ATP [cytosol] + Cob(I)alamin [extracellular space] + Water [cytosol] → ADP [cytosol] + Cob(I)alamin [cytosol] + proton [cytosol] + hydrogenphosphate [cytosol]
   Genes: ERR1204069.contigs.RAST.CDS.2903 and unknown gene and ERR1204069.contigs.RAST.CDS.2904 and (ERR1204069.contigs.RAST.CDS.2902 or ERR1204069.contigs.RAST.CDS.2487)

22. Cob(II)alamin transport via ABC system
   ATP [cytosol] + Cob(II)alamin [extracellular space] + Water [cytosol] → ADP [cytosol] + Cob(II)alamin [cytosol] + proton [cytosol] + hydrogenphosphate [cytosol]
   Genes: (ERR1204069.contigs.RAST.CDS.2902 or ERR1204069.contigs.RAST.CDS.2487) and ERR1204069.contigs.RAST.CDS.2904 and ERR1204069.contigs.RAST.CDS.2903

23. cadmium transport out via ABC system, EC 3.6.3.3, 3.6.3.46
   ATP [cytosol] + Cadmium [cytosol] + Water [cytosol] → ADP [cytosol] + Cadmium [extracellular space] + proton [cytosol] + hydrogenphosphate [cytosol]
   Genes: ERR1204069.contigs.RAST.CDS.2438 or ERR1204069.contigs.RAST.CDS.991 or ERR1204069.contigs.RAST.CDS.989 or ERR1204069.contigs.RAST.CDS.1507

24. L-cysteinylglycine transport via ABC system
   ATP [cytosol] + L-cysteinylglycine [extracellular space] + Water [cytosol] → ADP [cytosol] + L-cysteinylglycine [cytosol] + proton [cytosol] + hydrogenphosphate [cytosol]
   Genes: (ERR1204069.contigs.RAST.CDS.2429 or ERR1204069.contigs.RAST.CDS.1228 or ERR1204069.contigs.RAST.CDS.681) or (ERR1204069.contigs.RAST.CDS.1226 or ERR1204069.contigs.RAST.CDS.679) or (ERR1204069.contigs.RAST.CDS.1227 or ERR1204069.contigs.RAST.CDS.2428 or ERR1204069.contigs.RAST.CDS.680) or (ERR1204069.contigs.RAST.CDS.677 or ERR1204069.contigs.RAST.CDS.1224 or ERR1204069.contigs.RAST.CDS.1078)

25. CO2 Transporter via Diffusion
   Carbon dioxide [extracellular space] ⇌ Carbon dioxide [cytosol]

26. cobalt transport in/out via permease (no H+)
   Co2+ [cytosol] ⇌ Co2+ [extracellular space]
   Genes: ERR1204069.contigs.RAST.CDS.2709

27. chromate transport out via proton antiport
   chromate [cytosol] + proton [extracellular space] ⇌ chromate [extracellular space] + proton [cytosol]
   Genes: ERR1204069.contigs.RAST.CDS.2353

28. cytosine transport in via proton symport
   cytosine [extracellular space] + proton [extracellular space] → cytosine [cytosol] + proton [cytosol]
   Genes: ERR1204069.contigs.RAST.CDS.2836 or ERR1204069.contigs.RAST.CDS.2838

29. L-cysteine reversible transport via proton symport
   L-cysteine [extracellular space] + proton [extracellular space] ⇌ L-cysteine [cytosol] + proton [cytosol]

30. M-diaminopimelic acid ABC transport
   meso-2,6-Diaminoheptanedioate [extracellular space] + ATP [cytosol] + Water [cytosol] → meso-2,6-Diaminoheptanedioate [cytosol] + ADP [cytosol] + proton [cytosol] + hydrogenphosphate [cytosol]

31. Fatty acid (dodecanoate) transport via facilitated irreversible diffusion
   laurate [extracellular space] ⇌ laurate [cytosol]

32. Dextrin uptake via ABC transporter
   ATP [cytosol] + Dextrin [extracellular space] + Water [cytosol] → ADP [cytosol] + Dextrin [cytosol] + proton [cytosol] + hydrogenphosphate [cytosol]

33. Deoxyribose transport via ABC system
   ATP [cytosol] + 2-deoxy-D-ribose [extracellular space] + Water [cytosol] → ADP [cytosol] + 2-deoxy-D-ribose [cytosol] + proton [cytosol] + hydrogenphosphate [cytosol]
   Genes: ERR1204069.contigs.RAST.CDS.81 and ERR1204069.contigs.RAST.CDS.183 and ERR1204069.contigs.RAST.CDS.78 and (ERR1204069.contigs.RAST.CDS.302 or ERR1204069.contigs.RAST.CDS.79)

34. ethanol reversible transport via proton symport
   Ethanol [extracellular space] + proton [extracellular space] ⇌ Ethanol [cytosol] + proton [cytosol]

35. iron (II) transport via ABC system
   ATP [cytosol] + Fe2+ [extracellular space] + Water [cytosol] → ADP [cytosol] + Fe2+ [cytosol] + proton [cytosol] + hydrogenphosphate [cytosol]
   Genes: ERR1204069.contigs.RAST.CDS.2855 or ERR1204069.contigs.RAST.CDS.1737

36. iron (III) transport via ABC system, EC 3.6.3.30
   ATP [cytosol] + Fe3+ [extracellular space] + Water [cytosol] → ADP [cytosol] + Fe3+ [cytosol] + proton [cytosol] + hydrogenphosphate [cytosol]

37. Folate Transport via Proton Symport
   Folate [extracellular space] + proton [extracellular space] ⇌ Folate [cytosol] + proton [cytosol]

38. formate transport in via proton symport
   Formate [extracellular space] + proton [extracellular space] ⇌ Formate [cytosol] + proton [cytosol]
   Genes: ERR1204069.contigs.RAST.CDS.629

39. D-fructose transport via PEP:Pyr PTS
   D-Fructose [extracellular space] + Phosphoenolpyruvate [cytosol] → D-Fructose 1-phosphate [cytosol] + Pyruvate [cytosol]
   Genes: unknown gene and ERR1204069.contigs.RAST.CDS.1814 and ERR1204069.contigs.RAST.CDS.1814 and ERR1204069.contigs.RAST.CDS.1814 and (ERR1204069.contigs.RAST.CDS.1817 or ERR1204069.contigs.RAST.CDS.1812)

40. fumarate reversible transport via symport
   Fumarate [extracellular space] + proton [extracellular space] ⇌ Fumarate [cytosol] + proton [cytosol]
   Genes: ERR1204069.contigs.RAST.CDS.189 or ERR1204069.contigs.RAST.CDS.2178

41. Galactitol transport via PEP:Pyr PTS
   galactitol [extracellular space] + Phosphoenolpyruvate [cytosol] → Galactitol 1-phosphate [cytosol] + Pyruvate [cytosol]
   Genes: unknown genes and (ERR1204069.contigs.RAST.CDS.1817 or ERR1204069.contigs.RAST.CDS.1812) and unknown gene

42. D-galactose transport via ABC system, EC 3.6.3.17
   ATP [cytosol] + D-Galactose [extracellular space] + Water [cytosol] → ADP [cytosol] + D-Galactose [cytosol] + proton [cytosol] + hydrogenphosphate [cytosol]
   Genes: ERR1204069.contigs.RAST.CDS.1170 and ERR1204069.contigs.RAST.CDS.1171 and ERR1204069.contigs.RAST.CDS.1175

43. D-glucosamine transport via PEP:Pyr PTS
   D-Glucosamine [extracellular space] + Phosphoenolpyruvate [cytosol] → D-Glucosamine 6-phosphate [cytosol] + Pyruvate [cytosol]
   Genes: (ERR1204069.contigs.RAST.CDS.1817 or ERR1204069.contigs.RAST.CDS.1812) and unknown gene

44. Glycoaldehydye reversible transport
   glycolaldehyde [extracellular space] ⇌ glycolaldehyde [cytosol]

45. D-glucose transport via ABC system, EC 3.6.3.17
   ATP [cytosol] + D-glucose [extracellular space] + Water [cytosol] → ADP [cytosol] + D-glucose [cytosol] + proton [cytosol] + hydrogenphosphate [cytosol]
   Genes: (unknown gene and ERR1204069.contigs.RAST.CDS.1945 and ERR1204069.contigs.RAST.CDS.1944) or ERR1204069.contigs.RAST.CDS.1010

46. D-glucose transport via PEP:Pyr PTS
   D-glucose [extracellular space] + Phosphoenolpyruvate [cytosol] → D-Glucose 6-phosphate [cytosol] + Pyruvate [cytosol]
   Genes: unknown genes and (ERR1204069.contigs.RAST.CDS.1812 or ERR1204069.contigs.RAST.CDS.1817)

47. L-glutamine transport via ABC system, EC 3.6.3.21
   ATP [cytosol] + L-glutamine [extracellular space] + Water [cytosol] → ADP [cytosol] + L-glutamine [cytosol] + proton [cytosol] + hydrogenphosphate [cytosol]
   Genes: unknown gene and ERR1204069.contigs.RAST.CDS.1183 and unknown gene

48. L-glutamate transport via proton symport, reversible
   L-glutamate [extracellular space] + proton [extracellular space] ⇌ L-glutamate [cytosol] + proton [cytosol]
   Genes: ERR1204069.contigs.RAST.CDS.950 or ERR1204069.contigs.RAST.CDS.2890

49. Glycyl-L-asparagine transport via ABC system
   ATP [cytosol] + Glycyl-L-asparagine [extracellular space] + Water [cytosol] → ADP [cytosol] + Glycyl-L-asparagine [cytosol] + proton [cytosol] + hydrogenphosphate [cytosol]
   Genes: (ERR1204069.contigs.RAST.CDS.681 or ERR1204069.contigs.RAST.CDS.1228 or ERR1204069.contigs.RAST.CDS.2429) or (ERR1204069.contigs.RAST.CDS.679 or ERR1204069.contigs.RAST.CDS.1226) or (ERR1204069.contigs.RAST.CDS.1227 or ERR1204069.contigs.RAST.CDS.2428 or ERR1204069.contigs.RAST.CDS.680) or (ERR1204069.contigs.RAST.CDS.1078 or ERR1204069.contigs.RAST.CDS.1224 or ERR1204069.contigs.RAST.CDS.677)

50. Glycyl-L-aspartate transport via ABC system
   ATP [cytosol] + Glycyl-L-aspartate [extracellular space] + Water [cytosol] → ADP [cytosol] + Glycyl-L-aspartate [cytosol] + proton [cytosol] + hydrogenphosphate [cytosol]
   Genes: (ERR1204069.contigs.RAST.CDS.681 or ERR1204069.contigs.RAST.CDS.1228 or ERR1204069.contigs.RAST.CDS.2429) or (ERR1204069.contigs.RAST.CDS.679 or ERR1204069.contigs.RAST.CDS.1226) or (ERR1204069.contigs.RAST.CDS.1227 or ERR1204069.contigs.RAST.CDS.2428 or ERR1204069.contigs.RAST.CDS.680) or (ERR1204069.contigs.RAST.CDS.677 or ERR1204069.contigs.RAST.CDS.1224 or ERR1204069.contigs.RAST.CDS.1078)

51. Glycine betaine transport via proton symport, reversible
   glycine betaine [extracellular space] + proton [extracellular space] ⇌ glycine betaine [cytosol] + proton [cytosol]
   Genes: ERR1204069.contigs.RAST.CDS.443

52. sn-Glycerol 3-phosphate transport via ABC system, EC 3.6.3.20
   ATP [cytosol] + Glycerol 3-phosphate [extracellular space] + Water [cytosol] → ADP [cytosol] + Glycerol 3-phosphate [cytosol] + proton [cytosol] + hydrogenphosphate [cytosol]
   Genes: ERR1204069.contigs.RAST.CDS.2381

53. Gly-Cys ABC transporter
   ATP [cytosol] + Gly-Cys [extracellular space] + Water [cytosol] → ADP [cytosol] + Gly-Cys [cytosol] + proton [cytosol] + hydrogenphosphate [cytosol]
   Genes: (ERR1204069.contigs.RAST.CDS.681 or ERR1204069.contigs.RAST.CDS.1228 or ERR1204069.contigs.RAST.CDS.2429) or (ERR1204069.contigs.RAST.CDS.1226 or ERR1204069.contigs.RAST.CDS.679) or (ERR1204069.contigs.RAST.CDS.2428 or ERR1204069.contigs.RAST.CDS.1227 or ERR1204069.contigs.RAST.CDS.680) or (ERR1204069.contigs.RAST.CDS.1078 or ERR1204069.contigs.RAST.CDS.677 or ERR1204069.contigs.RAST.CDS.1224)

54. Glycyl-L-glutamine transport via ABC system
   ATP [cytosol] + Glycyl-L-glutamine [extracellular space] + Water [cytosol] → ADP [cytosol] + Glycyl-L-glutamine [cytosol] + proton [cytosol] + hydrogenphosphate [cytosol]
   Genes: (ERR1204069.contigs.RAST.CDS.2429 or ERR1204069.contigs.RAST.CDS.1228 or ERR1204069.contigs.RAST.CDS.681) or (ERR1204069.contigs.RAST.CDS.1226 or ERR1204069.contigs.RAST.CDS.679) or (ERR1204069.contigs.RAST.CDS.680 or ERR1204069.contigs.RAST.CDS.1227 or ERR1204069.contigs.RAST.CDS.2428) or (ERR1204069.contigs.RAST.CDS.677 or ERR1204069.contigs.RAST.CDS.1224 or ERR1204069.contigs.RAST.CDS.1078)

55. Glycyl-L-glutamate transport via ABC system
   ATP [cytosol] + Glycyl-L-glutamate [extracellular space] + Water [cytosol] → ADP [cytosol] + Glycyl-L-glutamate [cytosol] + proton [cytosol] + hydrogenphosphate [cytosol]
   Genes: (ERR1204069.contigs.RAST.CDS.2429 or ERR1204069.contigs.RAST.CDS.1228 or ERR1204069.contigs.RAST.CDS.681) or (ERR1204069.contigs.RAST.CDS.1226 or ERR1204069.contigs.RAST.CDS.679) or (ERR1204069.contigs.RAST.CDS.680 or ERR1204069.contigs.RAST.CDS.1227 or ERR1204069.contigs.RAST.CDS.2428) or (ERR1204069.contigs.RAST.CDS.1078 or ERR1204069.contigs.RAST.CDS.677 or ERR1204069.contigs.RAST.CDS.1224)

56. Transport of Glycylleucine by the Apical Pept1 Amino Acid Transporters
   Glycylleucine [extracellular space] + proton [extracellular space] → Glycylleucine [cytosol] + proton [cytosol]
   Genes: (ERR1204069.contigs.RAST.CDS.681 or ERR1204069.contigs.RAST.CDS.1228 or ERR1204069.contigs.RAST.CDS.2429) or (ERR1204069.contigs.RAST.CDS.1226 or ERR1204069.contigs.RAST.CDS.679) or (ERR1204069.contigs.RAST.CDS.2428 or ERR1204069.contigs.RAST.CDS.1227 or ERR1204069.contigs.RAST.CDS.680) or (ERR1204069.contigs.RAST.CDS.1078 or ERR1204069.contigs.RAST.CDS.1224 or ERR1204069.contigs.RAST.CDS.677)

57. Glycyl-L-methionine transport via ABC system
   ATP [cytosol] + Glycyl-L-methionine [extracellular space] + Water [cytosol] → ADP [cytosol] + Glycyl-L-methionine [cytosol] + proton [cytosol] + hydrogenphosphate [cytosol]
   Genes: (ERR1204069.contigs.RAST.CDS.2429 or ERR1204069.contigs.RAST.CDS.1228 or ERR1204069.contigs.RAST.CDS.681) or (ERR1204069.contigs.RAST.CDS.1226 or ERR1204069.contigs.RAST.CDS.679) or (ERR1204069.contigs.RAST.CDS.680 or ERR1204069.contigs.RAST.CDS.2428 or ERR1204069.contigs.RAST.CDS.1227) or (ERR1204069.contigs.RAST.CDS.1078 or ERR1204069.contigs.RAST.CDS.677 or ERR1204069.contigs.RAST.CDS.1224)

58. Glycyl-L-phenylalanine transport via ABC system
   ATP [cytosol] + Glycylphenylalanine [extracellular space] + Water [cytosol] → ADP [cytosol] + Glycylphenylalanine [cytosol] + proton [cytosol] + hydrogenphosphate [cytosol]
   Genes: (ERR1204069.contigs.RAST.CDS.681 or ERR1204069.contigs.RAST.CDS.1228 or ERR1204069.contigs.RAST.CDS.2429) or (ERR1204069.contigs.RAST.CDS.679 or ERR1204069.contigs.RAST.CDS.1226) or (ERR1204069.contigs.RAST.CDS.680 or ERR1204069.contigs.RAST.CDS.2428 or ERR1204069.contigs.RAST.CDS.1227) or (ERR1204069.contigs.RAST.CDS.677 or ERR1204069.contigs.RAST.CDS.1224 or ERR1204069.contigs.RAST.CDS.1078)

Subsystem: Transport, extracellular